Organism: Desulfovibrio desulfuricans IC1, genome GCF_017815575.1 (Thermodesulfobacteriota); 7 of 46 orthologous groups of one pathway present.

- Cas3, CRISPR-Cas type I system-associated endonuclease/helicase Cas3 (COG1203): J8J02_RS07190 (WP_209819247.1, 831 aa)
- Cas2, CRISPR/Cas system-associated endoribonuclease Cas2 (COG1343): J8J02_RS07220 (WP_022659420.1, 96 aa)
- Cas4, CRISPR/Cas system-associated exonuclease Cas4, RecB family (COG1468): J8J02_RS07210 (WP_209819253.1, 213 aa)
- Cas1, CRISPR-Cas system-associated integrase Cas1 (COG1518): J8J02_RS07215 (WP_209819254.1, 339 aa)
- Csa3, CRISPR-associated protein Csa3, CARF domain (COG3415): J8J02_RS09155 (WP_209817615.1, 346 aa)
- Cas7, CRISPR-Cas system type I effector complex subunit Cas7,  RAMP superfamily (COG3649): J8J02_RS07205 (WP_209819251.1, 283 aa)
- Cas8c, CRISPR-Cas system type I-C effector complex large subunit Cas8c (COG5941): J8J02_RS07200 (WP_245170871.1, 672 aa)
Not found in this genome: Csm5 (COG1332), Cmr4 (COG1336), Csm3 (COG1337), Cas10 (COG1353), Cmr1 (COG1367), Csm2 (COG1421), Csx1 (COG1517), Csm4 (COG1567), Cas6 (COG1583), Cmr6 (COG1604), Cas5 (COG1688), Cmr3 (COG1769), Cas7 (COG1857), Cas3 (COG2254), Cmr5 (COG3337), Cas9 (COG3513), Csm6 (COG4006), Cas4 (COG4343), Cas6a (COG5551), Cas10d (COG5930), Cas12a (COG5931), Cas3f (COG5932), Cas5f (COG5933), Cas6e (COG5934), Cas6f (COG5935), Cas7f (COG5936), Cas8a4 (COG5937), Cas8b1 (COG5938), Cas8b2 (COG5939), Cas8b3 (COG5940), Cas8e (COG5942), Cas8f (COG5943), Cas8g1 (COG5944), Csb1gr7 (COG5945), Csb5gr5 (COG5946), Csc1gr5 (COG5947), Csc2gr7 (COG5948), Cse2gr11 (COG5949), Csx10gr5 (COG5950)

Pathway or system: CRISPR-Cas system.
